Organism: Desulfurococcus amylolyticus DSM 16532. Proteins placed by automatic annotation (unreviewed entries).

Sub-pathway: isopentenyl diphosphate from (R)-mevalonate
Step 1 of 3: mevalonate kinase (EC 2.7.1.36). Genes: mvk (Desfe_0207, I3XQ94)
  (R)-mevalonate + ATP = (R)-5-phosphomevalonate + ADP + H(+) [RHEA:17065]

Pathway: isopentenyl diphosphate biosynthesis via mevalonate pathway (isoprenoid biosynthesis) in Desulfurococcus amylolyticus DSM 16532.
